Peptidyl-diphthamide biosynthesis in Donacobius atricapilla

Class: Protein modification. Proteins placed by automatic annotation (unreviewed entries).

Member: diphthine--ammonia ligase (EC 6.3.1.14). Genes: Dph6 (DONATR_R09295, A0A851JGJ7)
  diphthine-[translation elongation factor 2] + NH4(+) + ATP = diphthamide-[translation elongation factor 2] + AMP + diphosphate + H(+) [RHEA:19753]
Member: 2-(3-amino-3-carboxypropyl)histidine synthase (EC 2.5.1.108). Genes: Dph1 (DONATR_R02330, A0A851IUE8)
  L-histidyl-[translation elongation factor 2] + S-adenosyl-L-methionine = 2-[(3S)-amino-3-carboxypropyl]-L-histidyl-[translation elongation factor 2] + S-methyl-5'-thioadenosine + H(+) [RHEA:36783]
Member: diphthine methyl ester synthase (EC 2.1.1.314). Genes: Dph5 (DONATR_R06753, A0A851JHM2)
  2-[(3S)-amino-3-carboxypropyl]-L-histidyl-[translation elongation factor 2] + 4 S-adenosyl-L-methionine = diphthine methyl ester-[translation elongation factor 2] + 4 S-adenosyl-L-homocysteine + 3 H(+) [RHEA:42652]
Other members. Genes: Dph2 (DONATR_R07768, A0A851JGL7)
